Organism: Gynuella sunshinyii YC6258. Proteins placed by automatic annotation (unreviewed entries).

Sub-pathway: L-seryl-tRNA(Sec) from L-serine and tRNA(Sec)
Step 1 of 1: serine--tRNA ligase (EC 6.1.1.11). Genes: serS (YC6258_03369, A0A0C5V7K6)
  tRNA(Sec) + L-serine + ATP = L-seryl-tRNA(Sec) + AMP + diphosphate + H(+) [RHEA:42580]
  tRNA(Ser) + L-serine + ATP = L-seryl-tRNA(Ser) + AMP + diphosphate + H(+) [RHEA:12292]

Pathway: selenocysteinyl-tRNA(Sec) biosynthesis (aminoacyl-trna biosynthesis) in Gynuella sunshinyii YC6258.
